# Drug metabolism - cytochrome P450 - Athene cunicularia (burrowing owl)
KEGG pathway acun00982
Organism: Athene cunicularia (burrowing owl) (Eukaryotes > Animals > Birds > Strigiformes)
Projected from a reference pathway through KEGG orthologs, so not all of it need apply to this organism.
Class: Metabolism > Xenobiotics biodegradation and metabolism

## Reactions
* Morphine (BAN) => Morphine-3-glucuronide. Morphine + UDP-glucuronate <=> Morphine-3-glucuronide + UDP (R08262, EC 2.4.1.17). Catalysed by glucuronosyltransferase: 113482056, 113479846.
* Morphine (BAN) => Morphine-6-glucuronide. Morphine + UDP-glucuronate <=> Morphine-6-glucuronide + UDP (R08263, EC 2.4.1.17). Catalysed by glucuronosyltransferase: 113482056, 113479846.
* Codeine (USP) => Codeine-6-glucuronide. UDP-glucuronate + Codeine <=> UDP + Codeine-6-glucuronide (R08261, EC 2.4.1.17). Catalysed by glucuronosyltransferase: 113482056, 113479846.
* Tamoxifen (INN) => Tamoxifen N-oxide. Tamoxifen + Oxygen + NADPH + H+ <=> Tamoxifen N-oxide + NADP+ + H2O (R08266, EC 1.14.13.8). Catalysed by dimethylaniline monooxygenase (N-oxide forming) / hypotaurine monooxygenase: 113482941, 113483131, 113482651, 113482652, 113482897.
* Aldophosphamide => 4-Glutathionyl cyclophosphamide. Aldophosphamide + Glutathione <=> 4-Glutathionyl cyclophosphamide + H2O (R08280, EC 2.5.1.18). Catalysed by glutathione S-transferase: 113477831, 113478137, 113478139, 113478140, MGST1 (113491500), 113486286, GSTT2B (113486288), MGST2 (113479723), MGST3 (113482685), 113481475; prostaglandin-H2 D-isomerase / glutathione transferase: HPGDS (113479530); glutathione S-transferase kappa 1: GSTK1 (113482233).
* Aldophosphamide => Alcophosphamide. Aldophosphamide + NADH + H+ <=> Alcophosphamide + NAD+ (R08281, EC 1.1.1.1). Catalysed by S-(hydroxymethyl)glutathione dehydrogenase / alcohol dehydrogenase: 113479541; alcohol dehydrogenase 1/7: 113479683, 113479684, 113479748.
* Aldophosphamide => Carboxyphosphamide. Aldophosphamide + NAD+ + H2O <=> Carboxyphosphamide + NADH + H+ (R08282, EC 1.2.1.5). Catalysed by aldehyde dehydrogenase (NAD(P)+): 113481015, 113481018.
* Aldophosphamide => Carboxyphosphamide. Aldophosphamide + NADP+ + H2O <=> Carboxyphosphamide + NADPH + H+ (R08283, EC 1.2.1.5). Catalysed by aldehyde dehydrogenase (NAD(P)+): 113481015, 113481018.
* 2-Phenyl-1,3-propanediol monocarbamate => 3-Carbamoyl-2-phenylpropionaldehyde. 2-Phenyl-1,3-propanediol monocarbamate + NAD+ <=> 3-Carbamoyl-2-phenylpropionaldehyde + NADH + H+ (R08306, EC 1.1.1.1). Catalysed by S-(hydroxymethyl)glutathione dehydrogenase / alcohol dehydrogenase: 113479541; alcohol dehydrogenase 1/7: 113479683, 113479684, 113479748.
* 3-Carbamoyl-2-phenylpropionaldehyde => 3-Carbamoyl-2-phenylpropionic acid. 3-Carbamoyl-2-phenylpropionaldehyde + NAD+ + H2O <=> 3-Carbamoyl-2-phenylpropionic acid + NADH + H+ (R08307, EC 1.2.1.5). Catalysed by aldehyde dehydrogenase (NAD(P)+): 113481015, 113481018.
* 4-Hydroxy-5-phenyltetrahydro-1,3-oxazin-2-one => 5-Phenyl-1,3-oxazinane-2,4-dione. 4-Hydroxy-5-phenyltetrahydro-1,3-oxazin-2-one + NAD+ <=> 5-Phenyl-1,3-oxazinane-2,4-dione + NADH + H+ (R08310, EC 1.1.1.1). Catalysed by S-(hydroxymethyl)glutathione dehydrogenase / alcohol dehydrogenase: 113479541; alcohol dehydrogenase 1/7: 113479683, 113479684, 113479748.
* Didemethylcitalopram => Citalopram aldehyde. Didemethylcitalopram + H2O + Oxygen <=> Citalopram aldehyde + Ammonia + Hydrogen peroxide (R08348, EC 1.4.3.4). Catalysed by monoamine oxidase: 113483307, 113478867.
* Citalopram aldehyde => Citalopram propionic acid. Citalopram aldehyde + H2O + Oxygen <=> Citalopram propionic acid + Hydrogen peroxide (R08349, EC 1.2.3.1). Catalysed by aldehyde oxidase: 113480959.
* Demethylcitalopram => Citalopram aldehyde. Demethylcitalopram + Oxygen + H2O <=> Citalopram aldehyde + Methylamine + Hydrogen peroxide (R08347, EC 1.4.3.4). Catalysed by monoamine oxidase: 113483307, 113478867.
* Citalopram (USP/INN) => Citalopram aldehyde. Citalopram + Oxygen + H2O <=> Citalopram aldehyde + Dimethylamine + Hydrogen peroxide (R08346, EC 1.4.3.4). Catalysed by monoamine oxidase: 113483307, 113478867.

## Compounds on the reference map, across all species
Acrolein; Morphine; Hydroxytamoxifen; Codeine; Chloroacetaldehyde; Carbamazepine; Ifosfamide; Lidocaine; Tamoxifen; Methadone; Valproic acid; Oxcarbazepine; 10-Hydroxycarbazepine; Dihydroxycarbazepine; Carbamazepine-10,11-epoxide; Felbamate; Citalopram; 4-Hydroxycyclophosphamide; 4-Ketocyclophosphamide; Aldophosphamide; Carboxyphosphamide; Phosphoramide mustard; Cyclophosphamide; Levomethadyl acetate; 2,6-Dimethylaniline; 4-Glutathionyl cyclophosphamide; Normorphine; alpha-Hydroxytamoxifen; Tamoxifen N-oxide; N-Desmethyltamoxifen; Endoxifen; N,N-Didesmethyltamoxifen; alpha-Hydroxy-N-desmethyltamoxifen; Dechloroethylcyclophosphamide; Alcophosphamide; Nornitrogen mustard; 4-Hydroxyifosfamide; 4-Ketoifosfamide; 2-Dechloroethylifosfamide; Aldoifosfamide; Carboxyifosfamide; Alcoifosfamide; Isophosphoramide mustard; 3-Hydroxylidocaine; Monoethylglycinexylidide; Glycinexylidide; 4-Hydroxy-2,6-dimethylaniline; 2-Amino-3-methylbenzoate; 3-Hydroxymonoethylglycinexylidide; Norcodeine; Codeine-6-glucuronide; Morphine-6-glucuronide; 2-Hydroxyfelbamate; p-Hydroxyfelbamate; 2-Phenyl-1,3-propanediol monocarbamate; 3-Carbamoyl-2-phenylpropionaldehyde; 3-Carbamoyl-2-phenylpropionic acid; Atropaldehyde; 4-Hydroxy-5-phenyltetrahydro-1,3-oxazin-2-one; 5-Phenyl-1,3-oxazinane-2,4-dione; 2-Hydroxycarbamazepine; 3-Hydroxycarbamazepine; 2,3-Dihydroxycarbamazepine; 2-Hydroxyiminostilbene; 2H-Dibenz[b,f]azepin-2-one; Carbamazepine-o-quinone; Citalopram N-oxide; Demethylcitalopram; Didemethylcitalopram; Citalopram propionic acid; Citalopram aldehyde; Morphine-3-glucuronide; 2-n-Propyl-4-pentenoic acid; 4-Hydroxyvalproic acid; 5-Hydroxyvalproic acid; 3-Hydroxyvalproic acid; 3-Oxovalproic acid; 2-n-Propyl-2-pentenoic acid; 2-n-Propyl-3-pentenoic acid; 2-n-Propyl-4-oxopentanoic acid; 2-Propyl-2,4-pentadienoic acid; 2-Propylsuccinic acid; 2-Propylglutaric acid; 2-Ethylidene-1,5-dimethyl-3,3-diphenylpyrrolidine; 2-Ethyl-5-methyl-3,3-diphenyl-1-pyrroline; L-alpha-Acetyl-N-normethadol; L-alpha-Acetyl-N,N-dinormethadol
